# Vesicle trafficking > post-Golgi trafficking > vesicle tethering > RAB-GTPase activities > B-class RAB GTPase

Organism: Brachypodium distachyon
Source: MapMan bin assignment (PLAZA 5.0)

Genes assigned to this bin (3):
- LOC100823809 (ras-related protein Rab-2-A)
- LOC100833955 (ras-related protein Rab-2-B)
- LOC100846022 (ras-related protein Rab-2-B)

Identifier: 22.3.4.1.2
Parent bin: Vesicle trafficking > post-Golgi trafficking > vesicle tethering > RAB-GTPase activities
